Tryptophan metabolism - Mycolicibacterium monacense
KEGG pathway mmon00380
Organism: Mycolicibacterium monacense (Prokaryotes > Bacteria > Actinomycetota > Mycolicibacterium)
Projected from a reference pathway through KEGG orthologs, so not all of it need apply to this organism.
Class: Metabolism > Amino acid metabolism

## Reactions
  2-Amino-3-carboxymuconate semialdehyde => 2-Aminomuconate semialdehyde. 2-Amino-3-carboxymuconate semialdehyde <=> 2-Aminomuconate semialdehyde + CO2 (R04323, EC 4.1.1.45). Catalysed by aminocarboxymuconate-semialdehyde decarboxylase: EWR22_21615.
  2-Aminomuconate semialdehyde => 2-Aminomuconate. 2-Aminomuconate semialdehyde + NAD+ + H2O <=> 2-Aminomuconate + H+ + NADH (R03889, EC 1.2.1.32). Catalysed by aminomuconate-semialdehyde/2-hydroxymuconate-6-semialdehyde dehydrogenase: EWR22_21580.
  3-Hydroxyanthranilate => Cinnavalininate. 2 3-Hydroxyanthranilate + 4 Oxygen <=> Cinnavalininate + 2 Superoxide + 2 Hydrogen peroxide + 2 H+ (R02670, EC 1.11.1.21, 1.11.1.6). Catalysed by catalase: EWR22_27290; catalase-peroxidase: katG (EWR22_14270).
  Indole-3-acetaldehyde => Indole-3-acetate. Indole-3-acetaldehyde + NAD+ + H2O <=> Indole-3-acetate + NADH + H+ (R02678, EC 1.2.1.3). Catalysed by aldehyde dehydrogenase (NAD+): EWR22_00550, EWR22_01185, EWR22_01640, EWR22_09045, EWR22_10200, EWR22_18970, EWR22_20750, EWR22_21270, EWR22_23830, EWR22_24780.
  (Indol-3-yl)acetamide => Indole-3-acetate. (Indol-3-yl)acetamide + H2O <=> Indole-3-acetate + Ammonia (R03096, EC 3.5.1.4). Catalysed by amidase: EWR22_10135, EWR22_14380, EWR22_17855, EWR22_27755, EWR22_28475.
  3-Hydroxykynurenamine => 4,8-Dihydroxyquinoline. 3-Hydroxykynurenamine + Oxygen <=> 4,8-Dihydroxyquinoline + Ammonia + Hydrogen peroxide (R04907, EC 1.4.3.4). Catalysed by monoamine oxidase: EWR22_07915.
  2-Oxoadipate => Glutaryl-CoA. 2-Oxoadipate + CoA + NAD+ <=> Glutaryl-CoA + CO2 + NADH + H+ (R01933, EC 1.2.1.-). Catalysed by dihydrolipoyl dehydrogenase: lpdA (EWR22_03330).
  Glutaryl-CoA => Crotonoyl-CoA. Glutaryl-CoA + Electron-transferring flavoprotein <=> Crotonoyl-CoA + Reduced electron-transferring flavoprotein + CO2 (R02488, EC 1.3.8.6). Catalysed by glutaryl-CoA dehydrogenase: EWR22_22445.
  Crotonoyl-CoA => (S)-3-Hydroxybutanoyl-CoA. (S)-3-Hydroxybutanoyl-CoA <=> Crotonoyl-CoA + H2O (R03026, EC 4.2.1.17). Catalysed by enoyl-CoA hydratase: EWR22_09435, EWR22_12425, EWR22_18700, EWR22_22490; 3-hydroxyacyl-CoA dehydrogenase / enoyl-CoA hydratase / 3-hydroxybutyryl-CoA epimerase: EWR22_07715, EWR22_24330.
  (S)-3-Hydroxybutanoyl-CoA => Acetoacetyl-CoA. (S)-3-Hydroxybutanoyl-CoA + NAD+ <=> Acetoacetyl-CoA + NADH + H+ (R01975, EC 1.1.1.35). Catalysed by 3-hydroxyacyl-CoA dehydrogenase / enoyl-CoA hydratase / 3-hydroxybutyryl-CoA epimerase: EWR22_07715, EWR22_24330.
  Acetoacetyl-CoA => Acetyl-CoA. 2 Acetyl-CoA <=> CoA + Acetoacetyl-CoA (R00238, EC 2.3.1.16, 2.3.1.9). Catalysed by acetyl-CoA C-acetyltransferase: EWR22_01305, EWR22_07720, EWR22_08930, EWR22_08985, EWR22_09035, EWR22_14815, EWR22_16370, EWR22_19520, EWR22_19780, EWR22_21100, EWR22_21305, EWR22_22470, EWR22_23370, EWR22_24335, EWR22_25070.
  5-Hydroxykynurenamine => 4,6-Dihydroxyquinoline. 5-Hydroxykynurenamine + H2O + Oxygen <=> 4,6-Dihydroxyquinoline + Ammonia + Hydrogen peroxide + H2O (R04908, EC 1.4.3.4). Catalysed by monoamine oxidase: EWR22_07915.
  Serotonin => 5-Hydroxyindoleacetaldehyde. Serotonin + H2O + Oxygen <=> 5-Hydroxyindoleacetaldehyde + Ammonia + Hydrogen peroxide (R02908, EC 1.4.3.4). Catalysed by monoamine oxidase: EWR22_07915.
  5-Hydroxyindoleacetaldehyde => 5-Hydroxyindoleacetate. 5-Hydroxyindoleacetaldehyde + NAD+ + H2O <=> 5-Hydroxyindoleacetate + H+ + NADH (R04903, EC 1.2.1.3). Catalysed by aldehyde dehydrogenase (NAD+): EWR22_00550, EWR22_01185, EWR22_01640, EWR22_09045, EWR22_10200, EWR22_18970, EWR22_20750, EWR22_21270, EWR22_23830, EWR22_24780.
  Tryptamine => Indole-3-acetaldehyde. Tryptamine + H2O + Oxygen <=> Indole-3-acetaldehyde + Ammonia + Hydrogen peroxide (R02173, EC 1.4.3.4). Catalysed by monoamine oxidase: EWR22_07915.
